L-arginine degradation via ADI pathway in Crossiella cryophila

Class: Amino-acid degradation. Proteins placed by automatic annotation (unreviewed entries).

Sub-pathway: carbamoyl phosphate from L-arginine
Step 1 of 2: arginine deiminase (EC 3.5.3.6). Genes: arcA (HNR67_001200, A0A7W7FRE3)
  L-arginine + H2O = L-citrulline + NH4(+) [RHEA:19597]
